Glutathione metabolism in Oceanimonas doudoroffii

Class: Sulfur metabolism. Proteins placed by automatic annotation (unreviewed entries).

Member: glutathione gamma-glutamate hydrolase (EC 3.4.19.13); gamma-glutamyltransferase (EC 2.3.2.2). Genes: ggt (B6S08_04345, A0A233RH91)
  glutathione + H2O = L-cysteinylglycine + L-glutamate [RHEA:28807]
  an N-terminal (5-L-glutamyl)-[peptide] + an alpha-amino acid = 5-L-glutamyl amino acid + an N-terminal L-alpha-aminoacyl-[peptide] [RHEA:23904]
  an S-substituted glutathione + H2O = an S-substituted L-cysteinylglycine + L-glutamate [RHEA:59468]
Member: glutathione gamma-glutamate hydrolase (EC 3.4.19.13); gamma-glutamyltransferase (EC 2.3.2.2). Genes: ggt (B6S08_04730, A0A233RHF1)
  an S-substituted glutathione + H2O = an S-substituted L-cysteinylglycine + L-glutamate [RHEA:59468]
  an N-terminal (5-L-glutamyl)-[peptide] + an alpha-amino acid = 5-L-glutamyl amino acid + an N-terminal L-alpha-aminoacyl-[peptide] [RHEA:23904]
  glutathione + H2O = L-cysteinylglycine + L-glutamate [RHEA:28807]
